Mouse-GEM: Miscellaneous
Organism: Mus musculus
81 reactions and 96 genes.

1. thioredoxin-disulfide reductase (NADPH) (ubiquinone) (MAR01801), EC 1.8.1.9
   H+ + NADPH + ubiquinone => NADP+ + ubiquinol  (cytosol)
   Genes: Cbr1 or Nqo1
   Evidence: PMID 12435734, 7005231, 8577704, 8999974, 16569397

2. NAD(P)H quinone dehydrogenase (ubiquinone) (MAR01808), EC 1.8.1.9
   H+ + NADH + ubiquinone => NAD+ + ubiquinol  (cytosol)
   Genes: Nqo1
   Evidence: PMID 12435734, 8577704, 8999974, 9271353

3. stearoyl-CoA desaturase (ferrocytochrome B5) (MAR02126), EC 1.14.19.1
   2 ferrocytochrome B5 + 2 H+ + O2 + palmitoyl-CoA => 2 ferricytochrome B5 + 2 H2O + palmitoleoyl-CoA  (cytosol)
   Genes: Scd1 or Scd2 or Scd3
   Evidence: PMID 15907797, 17530838, 18286258

4. stearoyl-CoA desaturase (ferrocytochrome B5) (MAR02128), EC 1.14.19.1
   2 ferrocytochrome B5 + 2 H+ + O2 + stearoyl-CoA => 2 ferricytochrome B5 + 2 H2O + oleoyl-CoA  (cytosol)
   Genes: Scd1 or Scd2 or Scd3
   Evidence: PMID 15907797, 17530838, 18286258

5. alkaline phosphatase, biomineralization associated (MAR02186), EC 3.1.3.1
   6-[(1S,2R)-1,2-dihydroxy-3-triphosphooxypropyl]-7,8-dihydropterin + 3 H2O <=> dihydroneopterin + 2 H+ + 3 Pi  (extracellular)
   Genes: Alpl
   Evidence: PMID 1730777

6. 3, 4-Dihydroxymandelaldehyde:NAD+ Oxidoreductase Tyrosine Metabolism (MAR02188), EC 1.2.1.5
   3,4-dihydroxymandelaldehyde + H2O + NAD+ <=> 3,4-dihydroxymandelate + 2 H+ + NADH  (mitochondria)
   Genes: Aldh3b1 or Aldh3a1 or Aldh3b2 or Aldh3b3 or Aldh1a3
   Evidence: PMID 10424772, 11958479, 3466164

7. 3, 4-Dihydroxymandelaldehyde:NADP+ Oxidoreductase Tyrosine Metabolism (MAR02189), EC 1.2.1.5
   3,4-dihydroxymandelaldehyde + H2O + NADP+ => 3,4-dihydroxymandelate + 2 H+ + NADPH  (mitochondria)
   Genes: Aldh3b1 or Aldh3a1 or Aldh3b2 or Aldh3b3
   Evidence: PMID 11790142, 12604221

8. 3-Methoxy-4-Hydroxyphenylacetaldehyde:NAD+ Oxidoreductase Tyrosine Metabolism (MAR02192), EC 1.2.1.5
   3-methoxy-4-hydroxyphenylacetaldehyde + H2O + NAD+ <=> 2 H+ + homovanillate + NADH  (mitochondria)
   Genes: Aldh3b1 or Aldh3a1 or Aldh3b2 or Aldh3b3 or Aldh1a3
   Evidence: PMID 17379813, 18621017

9. 3-Methoxy-4-Hydroxyphenylacetaldehyde:NADP+ Oxidoreductase Tyrosine Metabolism (MAR02195), EC 1.2.1.5
   3-methoxy-4-hydroxyphenylacetaldehyde + H2O + NADP+ => 2 H+ + homovanillate + NADPH  (mitochondria)
   Genes: Aldh3b1 or Aldh3a1 or Aldh3b2 or Aldh3b3
   Evidence: PMID 1898068

10. 3-Methoxy-4-Hydroxyphenylglycolaldehyde:NAD+ Oxidoreductase Tyrosine Metabolism (MAR02196), EC 1.2.1.5
   3-methoxy-4-hydroxyphenylglycolaldehyde + H2O + NAD+ <=> 2 H+ + NADH + vanillylmandelate  (mitochondria)
   Genes: Aldh3b1 or Aldh3a1 or Aldh3b2 or Aldh3b3 or Aldh1a3
   Evidence: PMID 17379813, 18621017

11. 3-Methoxy-4-Hydroxyphenylglycolaldehyde:NADP+ Oxidoreductase Tyrosine Metabolism (MAR02197), EC 1.2.1.5
   3-methoxy-4-hydroxyphenylglycolaldehyde + H2O + NADP+ => 2 H+ + NADPH + vanillylmandelate  (mitochondria)
   Genes: Aldh3b1 or Aldh3a1 or Aldh3b2 or Aldh3b3
   Evidence: PMID 17379813, 18621017

12. Uroporphyrinogen I Carboxy-Lyase (MAR02198), EC 4.1.1.37
   4 H+ + uroporphyrinogen I <=> 4 CO2 + coproporphyrinogen I  (extracellular)
   Genes: Urod
   Evidence: PMID 17360334

13. Sterol O-Acyltransferase (MAR02306), EC 2.3.1.26
   (2E)-hexadecenoyl-CoA + cholesterol => cholesterol-ester-palmn + CoA  (endoplasmic reticulum)
   Genes: Soat1 or Soat2
   Evidence: PMID 2760547, 7822296, 9242919

14. Glycerol-3-Phosphate 1-O-Acyltransferase (MAR02308), EC 2.3.1.15
   (2E)-hexadecenoyl-CoA + sn-glycerol-3-phosphate => 1-acylglycerol-3P-palmn + CoA  (cytosol)
   Genes: Gpat3 or Gpat4
   Evidence: PMID 12573444, 17170135, 17389595

15. galactosidase beta (GM1) (MAR02341), EC 3.2.1.23
   GM1 + H2O => galactose + GM2  (extracellular)
   Genes: Glb1
   Evidence: PMID 12133002, 4475632, 5810070

16. 2-Deoxyuridine 5-Diphosphate:Oxidized-Thioredoxin 2-Oxidoreductase (MAR02352), EC 1.17.4.1
   dADP + H2O + oxidized thioredoxin => ADP + thioredoxin  (mitochondria)
   Genes: (Rrm2b and Txn2 and Rrm1 and Rrm2) or (Rrm2b and Txn1 and Rrm1 and Rrm2)
   Evidence: PMID 5553404, 5671058

17. 2-Deoxyuridine 5-Diphosphate:Oxidized-Thioredoxin 2-Oxidoreductase (MAR02357), EC 1.17.4.1
   dGDP + H2O + oxidized thioredoxin => GDP + thioredoxin  (mitochondria)
   Genes: (Rrm2b and Txn2 and Rrm1 and Rrm2) or (Rrm2b and Txn1 and Rrm1 and Rrm2)
   Evidence: PMID 5553404, 5671058

18. long-chain-acyl-CoA dehydrogenase (MAR02375), EC 2.3.1.86
   gamma-linolenoyl-CoA + 4 H+ + 2 malonyl-CoA + 2 NADPH + 2 O2 => 4 CO2 + 2 CoA + dihomo-gamma-linolenoyl-CoA + 2 H2O + 2 NADP+  (endoplasmic reticulum)

19. Dihydrolipoyl Dehydrogenase (MAR02529), EC 1.8.1.4
   H+ + H2O2 + thiocyanate <=> H2O + hypothiocyanite  (extracellular)
   Genes: Lpo
   Evidence: PMID 11013238, 9665099

20. Dihydrolipoyl Dehydrogenase (MAR02531), EC 1.8.1.4
   H+ + H2O2 + thiocyanate <=> H2O + hypothiocyanite  (lysosome)
   Genes: Mpo or Prdx6
   Evidence: PMID 11013238, 9665099

21. angiotensin I converting enzyme (beta-casomorphin) (MAR02639), EC 3.4.17.23
   beta-casomorphin + H2O <=> beta-casomorphin (1-6) + isoleucine  (extracellular)
   Genes: Ace2
   Evidence: PMID 10969042, 11815627

22. angiotensin I converting enzyme (neocasomorphin) (MAR02641), EC 3.1.6.2
   H2O + neocasomorphin <=> isoleucine + neocasomorphin (1-5)  (extracellular)
   Genes: Ace2
   Evidence: PMID 10969042, 11815627

23. angiotensin I converting enzyme (apelin-13) (MAR02643), EC 3.4.17.23
   apelin-13 + H2O <=> apelin-(1-12) + phenylalanine  (extracellular)
   Genes: Ace2
   Evidence: PMID 10969042, 11384769, 11815627

24. Chymase (MAR03042), EC 3.4.21.39
   2 H2O + kinetensin <=> kinetensin 1-7 + leucine + phenylalanine  (extracellular)
   Genes: Cma1
   Evidence: PMID 1800960

25. Carboxypeptidase A (MAR03043), EC 3.4.17.1
   H2O + kinetensin <=> kinetensin 1-8 + leucine  (extracellular)
   Genes: Cpa1 or Cpa2 or Cpa5 or Cpa6
   Evidence: PMID 1800960

26. Carboxypeptidase A (MAR03045), EC 3.4.17.1
   H2O + neuromedin N <=> leucine + neuromedin N(1-4)  (extracellular)
   Genes: Cpa1 or Cpa2 or Cpa5 or Cpa6
   Evidence: PMID 1309362

27. Peroxidase (MAR02645), EC 1.11.1.7
   3 H2O2 + 2 cyanosulfurous acid anion => 6 H+ + 2 H2O + 2 sulfite + 2 Cyanate  (cytosol)
   Genes: Tpo or Prdx6
   Evidence: PMID 11013238

28. Peroxidase (MAR02647), EC 1.11.1.7
   3 H2O2 + 2 cyanosulfurous acid anion => 6 H+ + 2 H2O + 2 sulfite + 2 Cyanate  (extracellular)
   Genes: Lpo
   Evidence: PMID 11013238

29. Peroxidase (MAR02694), EC 1.11.1.7
   3 H2O2 + 2 cyanosulfurous acid anion => 6 H+ + 2 H2O + 2 sulfite + 2 Cyanate  (lysosome)
   Genes: Mpo or Prdx6
   Evidence: PMID 11013238

30. Peroxidase (MAR02696), EC 1.11.1.7
   3 H2O2 + 2 cyanosulfurous acid anion => 6 H+ + 2 H2O + 2 sulfite + 2 Cyanate  (nucleus)
   Genes: Mpo
   Evidence: PMID 11013238

31. Neurolysin (MAR02698), EC 3.4.24.16
   H2O + neurotensin <=> neurotensin 1-10 + neurotensin 11-13  (mitochondria)
   Genes: Nln
   Evidence: PMID 11284698, 8869556, 9257187

32. Thimet Oligopeptidase (MAR02721), EC 3.4.24.15
   2 H2O + Dynorphin B <=> dynorphin A-(1-5) + Dynorphin B (10-13) + Dynorphin B (6-9)  (cytosol)
   Evidence: PMID 11284698, 8373360

33. 2',3'-Cyclic-Nucleotide 3'-Phosphodiesterase (MAR02958), EC 3.1.4.37
   2,3-cyclic-UMP + H2O <=> 3-UMP + H+  (extracellular)
   Genes: Cnp
   Evidence: PMID 12225906

34. Steroid 21-Monooxygenase (MAR03038), EC 1.14.14.16
   allopregnanolone + H+ + NADH + O2 => 21-hydroxyallopregnanolone + H2O + NAD+  (endoplasmic reticulum)
   Genes: Cyp21a1
   Evidence: PMID 12376740

35. 8-Dehydrocholesterol hydroxylation (MAR03039)
   H+ + NADH + O2 + 8-Dehydrocholesterol => H2O + NAD+ + 27Alpha-Hydroxy-8-Dehydrocholesterol  (cytosol)
   Evidence: PMID 11254748, 12581873

36. cytochrome P450 (8-Dehydrocholesterol) (MAR03040), EC 1.14.15.15
   H+ + NADH + O2 + 8-Dehydrocholesterol => H2O + NAD+ + 27Alpha-Hydroxy-8-Dehydrocholesterol  (mitochondria)
   Genes: Cyp27a1
   Evidence: PMID 11254748, 12581873

37. Tripeptidyl-Peptidase I (MAR03044), EC 3.4.14.9
   H2O + neuromedin B <=> neuromedin B(1-3) + neuromedin B(4-10)  (lysosome)
   Genes: Tpp1
   Evidence: PMID 12038963

38. Glucuronosyltransferase (MAR03051), EC 2.4.1.17
   3-carboxy-alpha-chromanol + UDP-glucuronate => alpha-CEHC-glucuronide + UDP  (endoplasmic reticulum)
   Genes: Ugt2b1 or Ugt1a6a or Ugt1a6b or Ugt1a2 or Ugt1a9 or Ugt1a1 or Ugt1a5
   Evidence: PMID 10191290

39. Glucuronosyltransferase (MAR03052), EC 2.4.1.17
   gamma-carboxyethyl-hydroxychroman + UDP-glucuronate => gamma-CEHC-glucuronide + UDP  (endoplasmic reticulum)
   Genes: Ugt2b1 or Ugt1a6a or Ugt1a6b or Ugt1a2 or Ugt1a9 or Ugt1a1 or Ugt1a5
   Evidence: PMID 10191290

40. glutathione transferase (5-Ht-Moduline) (MAR03126), EC 2.5.1.18
   H2O + 5-Ht-Moduline <=> L-Leucyl-L-Serine + L-Alanyl-L-Leucine  (cytosol)
   Evidence: PMID 10440096

41. Peptidyl-Dipeptidase A (MAR03127), EC 3.4.15.1
   H2O + N-acetyl-seryl-aspartyl-lysyl-proline <=> lysyl-proline + N-acetyl-seryl-aspartate  (extracellular)
   Genes: Ace2 or Ace
   Evidence: PMID 11244003

42. Quinine 3-Monooxygenase (MAR03133), EC 1.14.14.55
   H+ + NADPH + O2 + Diazepam => formaldehyde + H2O + NADP+ + Nordazepam  (cytosol)
   Evidence: PMID 9586962

43. Quinine 3-Monooxygenase (MAR03134), EC 1.14.14.55
   H+ + NADPH + O2 + Diazepam => formaldehyde + H2O + NADP+ + Nordazepam  (endoplasmic reticulum)
   Genes: Cyp3a13
   Evidence: PMID 9586962

44. Peroxidase (MAR03140), EC 1.11.1.7
   chloride + H+ + H2O2 <=> H2O + hypochlorite  (extracellular)
   Genes: Lpo
   Evidence: PMID 10753880

45. Peroxidase (MAR03147), EC 1.11.1.7
   H+ + hypochlorite + nitrite <=> H2O + nitryl-chloride  (extracellular)
   Genes: Lpo
   Evidence: PMID 9450756

46. Peroxidase (MAR03141), EC 1.11.1.7
   chloride + H+ + H2O2 <=> H2O + hypochlorite  (lysosome)
   Genes: Mpo or Prdx6
   Evidence: PMID 10753880

47. Peroxidase (MAR03148), EC 1.11.1.7
   H+ + hypochlorite + nitrite <=> H2O + nitryl-chloride  (lysosome)
   Genes: Mpo or Prdx6
   Evidence: PMID 9450756

48. Peroxidase (MAR03145), EC 1.11.1.7
   chloride + H+ + H2O2 <=> H2O + hypochlorite  (nucleus)
   Genes: Mpo
   Evidence: PMID 10753880

49. Peroxidase (MAR03152), EC 1.11.1.7
   H+ + hypochlorite + nitrite <=> H2O + nitryl-chloride  (nucleus)
   Genes: Mpo
   Evidence: PMID 9450756

50. Beta-Glucuronidase (MAR03162), EC 3.2.1.31
   gamma-CEHC-glucuronide + H2O <=> gamma-carboxyethyl-hydroxychroman + glucuronate + H+  (extracellular)
   Genes: Kl
   Evidence: PMID 10191290

51. Beta-Glucuronidase (MAR03826), EC 3.2.1.31
   alpha-CEHC-glucuronide + H2O <=> 3-carboxy-alpha-chromanol + glucuronate + H+  (extracellular)
   Genes: Kl
   Evidence: PMID 10191290, 10690708, 11087858, 11818531

52. Beta-Glucuronidase (MAR03165), EC 3.2.1.31
   gamma-CEHC-glucuronide + H2O <=> gamma-carboxyethyl-hydroxychroman + glucuronate + H+  (lysosome)
   Genes: Gusb
   Evidence: PMID 10191290

53. Beta-Glucuronidase (MAR03828), EC 3.2.1.31
   alpha-CEHC-glucuronide + H2O <=> 3-carboxy-alpha-chromanol + glucuronate + H+  (lysosome)
   Genes: Gusb
   Evidence: PMID 10191290, 10690708, 11087858, 11818531

54. Glucuronosyltransferase (MAR03169), EC 2.4.1.17
   UDP-glucuronate + 2-Hydroxyamino-3,8-Dimethylimidazo[4,5-F]Quinoxaline => H+ + UDP + 2-Hydroxyamino-Meiqx-N2-(Beta-1-Glucosiduronyl)-2-Hydroxyamino-3,8-Dimethylimidazo[4,5-F]Quinoxaline  (cytosol)
   Genes: Ugt1a1
   Evidence: PMID 10537291

55. Glucuronosyltransferase (MAR03207), EC 2.4.1.17
   UDP-glucuronate + 2-Hydroxyamino-3,8-Dimethylimidazo[4,5-F]Quinoxaline => H+ + UDP + 2-Hydroxyamino-Meiqx-N2-(Beta-1-Glucosiduronyl)-2-Hydroxyamino-3,8-Dimethylimidazo[4,5-F]Quinoxaline  (endoplasmic reticulum)
   Genes: Ugt2b1 or Ugt1a6a or Ugt1a6b or Ugt1a2 or Ugt1a9 or Ugt1a1 or Ugt1a5
   Evidence: PMID 10537291

56. DHA to 10-peroxy-docosahexaenoate conversion (MAR03261)
   3 DHA + 5 H+ + 5 O2- => 3 10-peroxy-docosahexaenoate + 4 H2O  (cytosol)
   Evidence: PMID 10694406

57. leukotriene-B4 20-monooxygenase (3-(methylthio)propionic acid) (MAR03914), EC 1.14.14.94
   3-(methylthio)propionic acid <=> Acrylate + Methanethiol  (cytosol)
   Evidence: PMID 479166

58. carbonate hydro-lyase (carbon-dioxide-forming) (MAR03955), EC 4.2.1.1
   CO2 + H2O <=> H+ + HCO3-  (cytosol)
   Genes: Ca2 or Ca1 or Ca3 or Ca7 or Ca13

59. methanol:hydrogen-peroxide oxidoreductase (MAR04201), EC 1.11.1.6, 1.11.1.7
   H2O2 + methanol => formaldehyde + 2 H2O  (cytosol)
   Genes: Prdx6 or Epx or Cat or Pxdn or Lpo
   Evidence: PMID 12054464

60. methanol:NAD+ oxidoreductase (MAR04202), EC 1.1.1.244
   methanol + NAD+ => formaldehyde + H+ + NADH  (cytosol)
   Genes: Adhfe1 or Adh6b or Adh1 or Adh7 or Adh5 or Adh4

61. NH4+ to H+ conversion (MAR05127)
   NH4+ <=> H+ + NH3  (cytosol)

62. NH4+ to H+ conversion (MAR05128)
   NH4+ <=> H+ + NH3  (extracellular)

63. Triphosphate phosphohydrolase (MAR05363), EC 3.6.1.25
   H2O + triphosphate => H+ + Pi + PPi  (cytosol)
   Evidence: PMID 11278456

64. carbonate hydro-lyase (carbon-dioxide-forming) (MAR05407), EC 4.2.1.1
   CO2 + H2O <=> H+ + HCO3-  (extracellular)
   Genes: Ca12 or Ca2 or Ca9 or Ca14 or Ca6 or Ca4
   Evidence: PMID 10938543, 11493685, 12713833, 12747791, 14640555, 17259996, 17504134, 17826101, 7011879, 7672338

65. Ferredoxin:NADP+ oxidoreductase (MAR07741), EC 1.18.1.2
   H+ + NADP+ + 2 reduced ferredoxin <=> NADPH + 2 oxidized ferredoxin  (mitochondria)
   Genes: Fdxr

66. diphosphate phosphohydrolase (MAR07794), EC 3.6.1.1
   H2O + PPi => H+ + 2 Pi  (nucleus)
   Genes: Lhpp or Ppa2 or Prune1 or Ppa1

67. Triphosphate phosphohydrolase (MAR08617)
   H2O + triphosphate => H+ + Pi + PPi  (mitochondria)

68. peroxidase (methanol) (MAR08752), EC 1.11.1.7, 1.11.1.8, 1.11.2.2
   H2O2 + methanol => formaldehyde + 2 H2O  (lysosome)
   Genes: Mpo or Prdx6 or Epx or Lpo

69. oxidized dithiothreitol to dithiothreitol conversion (MAR10070)
   oxidized dithiothreitol + 3-hydroxy-2-methyl-3-phytyl-2,3-dihydronaphthoquinone => dithiothreitol + 2,3-epoxy-2,3-dihydro-2-methyl-3-phytyl-1,4-naphthoquinone  (cytosol)

70. P-Cresol Sulfate Formation from P-Cresol (MAR10460), EC 2.8.2.1
   PAPS + P-Cresol => PAP + P-Cresol Sulfate  (cytosol)
   Genes: Sult1a1
   Evidence: PMID 19667173, 22306194

71. Indoxyl Formation from Indole (MAR10461), EC 1.14.14.1
   H2O + NADP+ + Indole => 2 H+ + NADPH + Indoxyl  (cytosol)
   Genes: Cyp2e1
   Evidence: PMID 11808865, 12064372, 21343587

72. Indoxyl Sulfate Formation from Indoxyl (MAR10462), EC 2.8.2.1
   PAPS + Indoxyl => PAP + Indoxyl Sulfate  (cytosol)
   Genes: Sult1a1
   Evidence: PMID 11808865, 12064372, 21343587

73. Band Membrane Protein-Methyltransferase (MAR11309)
   SAM + Band Membrane Protein (Universal, Erythrocyte --> 2.1,3,4.1) <=> H+ + SAH + Band Membrane Protein (Methylated, Universal, Erythrocyte -> 2.1,3,4.1)  (cytosol)
   Evidence: PMID 21749716

74. Oxaloacetate Decarboxylase (MAR11430), EC 4.1.1.112
   H+ + OAA => CO2 + pyruvate  (cytosol)
   Genes: Fahd1
   Evidence: PMID 25575590

75. Transport of De-Fuc Form of Pa6, Lysosomal (MAR12126)
   de-Fuc form of PA6 (wo peptide linkage) [cytosol] <=> de-Fuc form of PA6 (wo peptide linkage) [lysosome]

76. MAR20110, EC 4.1.1.112
   H+ + OAA => CO2 + pyruvate  (mitochondria)
   Genes: Fahd1
   Evidence: PMID 25575590

77. MAR20111, EC 2.3.3.9
   acetyl-CoA + glyoxalate + H2O => CoA + H+ + malate  (mitochondria)
   Genes: Clybl
   Evidence: PMID 24334609

78. MAR20014 (MAR20114)
   FADH2 + O2 => FAD + H2O2  (peroxisome)
   Genes: Acox1 or Acox2 or Acox3 or Dao or Ddo or Nos2 or Paox or Pipox or Xdh
   Evidence: PMID 30378035

79. MAR20167, EC 1.3.5.2
   ubiquinone [mitochondria] + FMNH2 [cytosol] <=> FMN [cytosol] + ubiquinol [mitochondria]
   Genes: Dhodh
   Evidence: PMID 34428349

80. Reduction of alpha-tocopheryl quinone by Complex III (MAR20189), EC 7.1.1.8
   alpha-tocopheryl quinone [cytosol] + 2 ferricytochrome C [mitochondria] + 2 H+ [mitochondria] + 2 ubiquinol [mitochondria] => alpha-tocopheryl hydroquinone [cytosol] + 2 ferrocytochrome C [mitochondria] + 4 H+ [inner mitochondria] + 2 ubiquinone [mitochondria]
   Genes: Uqcrc1 and Uqcr11 and Uqcrc2 and Uqcrb and Uqcrq and Uqcrfs1 and Uqcrh and Cyc1 and Uqcr10 and mt-Cytb
   Evidence: PMID 16569397

81. Reduction of alpha-tocopheryl quinone by NADH in cytosol (MAR20190), EC 1.6.5.2
   alpha-tocopheryl quinone + H+ + NADH => alpha-tocopheryl hydroquinone + NAD+  (cytosol)
   Genes: Nqo1
   Evidence: PMID 9271353